Organism: Homo sapiens

Components:
ATP5PD (ATP synthase peripheral stalk subunit d, mitochondrial, UniProt O75947)
ATP5MG (ATP synthase F(0) complex subunit g, mitochondrial, UniProt O75964)
ATP6 (ATP synthase F(0) complex subunit a, UniProt P00846)
ATP8 (ATP synthase F(0) complex subunit 8, UniProt P03928)
ATP5F1B (ATP synthase F(1) complex subunit beta, mitochondrial, UniProt P06576)
ATP5PF (ATP synthase peripheral stalk subunit F6, mitochondrial, UniProt P18859)
ATP5PB (ATP synthase peripheral stalk subunit b, mitochondrial, UniProt P24539)
ATP5F1D (ATP synthase F(1) complex subunit delta, mitochondrial, UniProt P30049)
ATP5F1C (ATP synthase F(1) complex subunit gamma, mitochondrial, UniProt P36542)
ATP5PO (ATP synthase peripheral stalk subunit OSCP, mitochondrial, UniProt P48047)
ATP5F1E (ATP synthase F(1) complex subunit epsilon, mitochondrial, UniProt P56381)
ATP5ME (ATP synthase F(0) complex subunit e, mitochondrial, UniProt P56385)
KDSR (3-ketodihydrosphingosine reductase, UniProt Q06136)
ZFYVE27 (Protrudin, UniProt Q5T4F4)
CERS6 (Ceramide synthase 6, UniProt Q6ZMG9)
RETREG3 (Reticulophagy regulator 3, UniProt Q86VR2)
SLC43A3 (Equilibrative nucleobase transporter 1, UniProt Q8NBI5)
ATP5IF1 (ATPase inhibitor, mitochondrial, UniProt Q9UII2)

hu.MAP: huMAP3_07476.1
Evidence: machine learning method evidence used in automatic assertion (ECO:0008004)

Complex: Predicted complex ATP5F1B-ATP5F1C-ATP5F1D-ATP5F1E and others
Complex Portal accession: CPX-14031